Organism: Marinobacter nauticus ATCC 49840, genome GCF_000284615.1 (Gammaproteobacteria); 3 of 6 orthologous groups of one pathway present.

- PpsA, Phosphoenolpyruvate synthase/pyruvate phosphate dikinase (COG0574; EC 2.7.9.1;EC 2.7.9.2): MARHY_RS01195 (WP_014420218.1, 862 aa), MARHY_RS06790 (WP_014421120.1, 790 aa)
  pyruvate + phosphate + ATP = phosphoenolpyruvate + AMP + diphosphate + H(+); pyruvate + ATP + H2O = phosphoenolpyruvate + AMP + phosphate + 2 H(+)
- PckA, Phosphoenolpyruvate carboxykinase, ATP-dependent (COG1866; EC 4.1.1.49): MARHY_RS17420 (WP_011787158.1, 511 aa)
  oxaloacetate + ATP = phosphoenolpyruvate + ADP + CO2
- SuhB, Archaeal fructose-1,6-bisphosphatase (COG0483; EC 3.1.3.11): MARHY_RS10270 (WP_041654773.1, 266 aa), MARHY_RS16195 (WP_014422779.1, 274 aa)
  beta-D-fructose 1,6-bisphosphate + H2O = beta-D-fructose 6-phosphate + phosphate
Not found in this genome: PckG (COG1274), Fbp (COG0158), FbpC (COG3855)

Pathway or system: Gluconeogenesis.
